Regulation of lemma joint development and leaf angle by cytokinin

Organism: Oryza barthii
Source: Plant Reactome R-OBA-9828944; GO: gravitropism (GO:0009630)

Inferred computationally, by protein orthology, from the curated rice pathway; names of forms and residue numbers follow that pathway's proteins.

Part of: Shoot gravitropism: development, growth, and architecture of shoot in response to gravity

Steps (the source gives no order):

1. Degradation of isopentenyladenine
Reaction: H+ + H2O + FAD + isopentenyladenine -> FADH2 + 3-methyl-2-butenal + Adenine
Location: endoplasmic reticulum lumen
Enzyme or catalyst: CKX3 (OBART10G13610), cytokinin dehydrogenase activity (EC 1.5.99.12)
Where:
  isopentenyladenine = N(6)-dimethylallyladenine
  3-methyl-2-butenal = 3-methylbut-2-enal

2. Degradation of trans-zeatin
Reaction: H+ + H2O + FAD + trans-zeatin -> FADH2 + Adenine + 3-methyl-4-trans-hydroxy-2-butenal
Location: endoplasmic reticulum lumen

3. Degradation of trans-zeatin riboside
Reaction: H+ + H2O + FAD + trans-zeatin riboside -> FADH2 + adenosine + 3-methyl-4-trans-hydroxy-2-butenal
Location: endoplasmic reticulum lumen
Where:
  trans-zeatin riboside = 9-ribosyl-trans-zeatin

Genes (1): OBART10G13610